Pathway: Quorum sensing - Borrelia anserina
KEGG pathway bane02024
Organism: Borrelia anserina (Prokaryotes > Bacteria > Spirochaetota > Borrelia)
Projected from a reference pathway through KEGG orthologs, so not all of it need apply to this organism.
Class: Cellular Processes > Cellular community - prokaryotes

Interactions and regulation (reference wiring, genes placed by orthology)
* Key: -> activation, -| inhibition, => induced expression, =| repressed expression, --- binding, -+- dissociation, ..> indirect effect, -/- lost interaction, ... state change.
* N187_01800 [luxS] is linked to R-THMF (relation type not given)

Genes
* N187_02905: long-chain fatty acid--CoA ligase [K01897; EC 6.2.1.3]
* secA (N187_00740): preprotein translocase subunit SecA [K03070; EC 7.4.2.8]
* N187_01880: preprotein translocase subunit SecE [K03073]
* N187_00255: preprotein translocase subunit SecG [K03075]
* N187_02450: preprotein translocase subunit SecY [K03076]
* N187_03425: signal recognition particle subunit SRP54 [K03106; EC 3.6.5.4]
* N187_00365: fused signal recognition particle receptor [K03110]
* N187_03210: preprotein translocase subunit YajC [K03210]
* N187_02140: YidC/Oxa1 family membrane protein insertase [K03217]
* N187_01800: S-ribosylhomocysteine lyase [K07173; EC 4.4.1.21]
* N187_01605: oligopeptide transport system ATP-binding protein [K10823]
* N187_01590: oligopeptide transport system permease protein [K15581]
* N187_01595: oligopeptide transport system permease protein [K15582]
* N187_01600: oligopeptide transport system ATP-binding protein [K15583]
